Pentose and glucuronate interconversions in Vibrio fluvialis PG41
Subsystem of AGORA2 Vibrio fluvialis PG41, a genome-scale metabolic model of Vibrio fluvialis PG41, version 2.01. It holds 16 reactions and 22 genes.

1. arabinose-5-phosphate isomerase (A5PISO), EC 5.3.1.13
   D-ribulose 5-phosphate(2-) <=> D-Arabinose 5-phosphate  (cytosol)
   Genes: g.210314.CDS.963 or g.210314.CDS.2544
   MetaNetX MNXR300

2. D-arabitol dehydrogenase (ABTDG), EC 1.1.1.11
   D-Arabitol + NAD+ <=> H+ + NADH + D-xylulose  (cytosol)
   Genes: ((g.210314.CDS.1154)) or ((g.210314.CDS.1154))
   MetaNetX MNXR81453

3. xylose isomerase (XYLI1), EC 5.3.1.5
   aldehydo-D-xylose <=> D-xylulose  (cytosol)
   Genes: g.210314.CDS.4552
   MetaNetX MNXR93714

4. altronate hydrolase (ALTRH), EC 4.2.1.7
   D-Altronate => 2-Dehydro-3-deoxy-D-gluconate + H2O  (cytosol)
   Genes: g.210314.CDS.778
   MetaNetX MNXR686

5. 2-dehydro-3-deoxygluconokinase (DDGLK), EC 2.7.1.178, 2.7.1.45
   2-Dehydro-3-deoxy-D-gluconate + ATP => 2-Dehydro-3-deoxy-D-gluconate 6-phosphate + ADP + H+  (cytosol)
   Genes: g.210314.CDS.1545 or g.210314.CDS.1533

6. L-arabinose isomerase (ARAI), EC 5.3.1.4
   L-arabinose <=> L-Ribulose  (cytosol)
   Genes: ((g.210314.CDS.4076)) or ((g.210314.CDS.894 or g.210314.CDS.2761 or g.210314.CDS.587))
   MetaNetX MNXR5440

7. D ribose aldose ketose isomerase (DRIBI)
   D-ribose <=> D-ribulose  (cytosol)
   Genes: g.210314.CDS.927
   MetaNetX MNXR71594

8. glucuronate isomerase (D-glucuronate) (GUI1), EC 5.3.1.12
   D-glucuronate <=> D-Fructuronate  (cytosol)
   Genes: g.210314.CDS.73 or g.210314.CDS.1914
   MetaNetX MNXR2849

9. Mannonate oxidoreductase (MANAO), EC 1.1.1.57
   D-Mannonate + NAD+ <=> D-Fructuronate + H+ + NADH  (cytosol)
   Genes: g.210314.CDS.1908
   MetaNetX MNXR3421

10. glucuronate isomerase (D-galacturonate) (GUI2), EC 5.3.1.12
   D-Galacturonate <=> D-Tagaturonate  (cytosol)
   Genes: g.210314.CDS.1914 or g.210314.CDS.73
   MetaNetX MNXR84894

11. tagaturonate reductase (TAGURr), EC 1.1.1.58
   D-Altronate + NAD+ <=> H+ + NADH + D-Tagaturonate  (cytosol)
   Genes: g.210314.CDS.934
   MetaNetX MNXR4977

12. D-mannonate hydrolyase (MNNH), EC 4.2.1.8
   D-Mannonate => 2-Dehydro-3-deoxy-D-gluconate + H2O  (cytosol)
   Genes: g.210314.CDS.1979
   MetaNetX MNXR3617

13. L-ribulose-5-phosphate 3-epimerase (RB5PE), EC 5.1.3.22, 5.-.-.-
   L-Ribulose 5-phosphate <=> L-Xylulose 5-phosphate  (cytosol)
   Genes: g.210314.CDS.2866
   MetaNetX MNXR5347

14. L-ribulose-phosphate 4-epimerase (RBP4E), EC 5.1.3.4
   L-Ribulose 5-phosphate <=> D-xylulose 5-phosphate(2-)  (cytosol)
   Genes: g.210314.CDS.4418
   MetaNetX MNXR4588

15. Rhamnulokinase (RMK2), EC 2.7.1.5
   ATP + L-xylulose <=> ADP + H+ + L-Xylulose 1-phosphate  (cytosol)
   Genes: g.210314.CDS.946
   MetaNetX MNXR73818

16. UDPglucoseNAD+ oxidoreductase (UDPGDr), EC 1.1.1.22
   H2O + 2 NAD+ + UDPglucose <=> 3 H+ + 2 NADH + UDP-D-glucuronate  (cytosol)
   Genes: g.210314.CDS.107 or g.210314.CDS.4822
   MetaNetX MNXR70030

Genes: g.210314.CDS.963, g.210314.CDS.2544, g.210314.CDS.1154, g.210314.CDS.778, g.210314.CDS.4076, g.210314.CDS.894, g.210314.CDS.2761, g.210314.CDS.587, g.210314.CDS.1545, g.210314.CDS.1533, g.210314.CDS.927, g.210314.CDS.73, g.210314.CDS.1914, g.210314.CDS.1908, g.210314.CDS.1979, g.210314.CDS.2866, g.210314.CDS.4418, g.210314.CDS.946, g.210314.CDS.934, g.210314.CDS.107, g.210314.CDS.4822, g.210314.CDS.4552